MapMan bin: Protein homeostasis > proteolysis > metallopeptidase activities > M48 families
Species: Brassica rapa
Database: MapMan bin assignment (PLAZA 5.0)
Identifier: 19.4.5.5
Parent bin: Protein homeostasis > proteolysis > metallopeptidase activities
Child terms with annotated genes: Protein homeostasis > proteolysis > metallopeptidase activities > M48 families > zinc metalloprotease (PGM48) (1); Protein homeostasis > proteolysis > metallopeptidase activities > M48 families > zinc metalloprotease (STE24) (2); Protein homeostasis > proteolysis > metallopeptidase activities > M48 families > zinc metalloprotease (OMA1) (1)

Protein homeostasis > proteolysis > metallopeptidase activities > M48 families > zinc metalloprotease (PGM48) (1):
- BraA06t27073Z

Protein homeostasis > proteolysis > metallopeptidase activities > M48 families > zinc metalloprotease (STE24) (2):
- BraA03t12370Z
- BraA09t35735Z

Protein homeostasis > proteolysis > metallopeptidase activities > M48 families > zinc metalloprotease (OMA1) (1):
- BraA10t43035Z
